A KEGG organism pathway
Organism: Tetragenococcus osmophilus (Prokaryotes > Bacteria > Bacilli > Tetragenococcus)
Derived from the reference map by orthology, which does not show that the pathway is active here.

[Genes]
- C7K38_00310: phosphopyruvate hydratase [K01689; EC 4.2.1.11]
- pnp (C7K38_06435): polyribonucleotide nucleotidyltransferase [K00962; EC 2.7.7.8]
- rnr (C7K38_00295): ribonuclease R [K12573; EC 3.1.13.1]
- C7K38_03620: ATP-dependent RNA helicase [K05592; EC 5.6.2.7]
- recQ (C7K38_03735): DNA helicase RecQ [K03654; EC 5.6.2.4]
- C7K38_08080: recombinase RecQ [K03654; EC 5.6.2.4]
- C7K38_01110: transcription termination factor Rho [K03628]
- rny (C7K38_04200): ribonuclease Y [K18682; EC 3.1.-.-]
- C7K38_01200: ribonuclease J [K12574; EC 3.1.-.-]
- C7K38_03045: RNase J family beta-CASP ribonuclease [K12574; EC 3.1.-.-]
- pfkA (C7K38_07670): 6-phosphofructokinase [K00850; EC 2.7.1.11]
- C7K38_09010: molecular chaperone DnaK [K04043]
- groL (C7K38_00625): chaperonin GroEL [K04077; EC 5.6.1.7]

Name of this pathway: RNA degradation - Tetragenococcus osmophilus
KEGG pathway too03018
Class: Genetic Information Processing > Folding, sorting and degradation
